A KEGG organism pathway
Organism: Pseudoalteromonas sp. MT33b (Prokaryotes > Bacteria > other Gammaproteobacteria > Pseudoalteromonas)
Genes are placed on KEGG's reference pathway by orthology. The organism may not use every step.
Only part of this genome's gene assignments is listed here.

[Genes]
  icd (H3302_06645): NADP-dependent isocitrate dehydrogenase [K00031; EC 1.1.1.42]
  H3302_08620: isocitrate dehydrogenase [K00031; EC 1.1.1.42]
  H3302_07630: hydroxymethylglutaryl-CoA lyase [K01640; EC 4.1.3.4]
  H3302_18485: long-chain-fatty-acid---CoA ligase [K01897; EC 6.2.1.3]
  fadD (H3302_19290): long-chain-fatty-acid--CoA ligase FadD [K01897; EC 6.2.1.3]
  nudC (H3302_06270): NAD(+) diphosphatase [K03426; EC 3.6.1.22]
  H3302_08975: catalase [K03781; EC 1.11.1.6]

Name of this pathway: Peroxisome - Pseudoalteromonas sp. MT33b
KEGG pathway psmb04146
Class: Cellular Processes > Transport and catabolism
